Organism: Olea europaea
Source: MapMan bin assignment (PLAZA 5.0)

Subgroup 1 (1):
Oeu042167.1

Kinase (3):
Oeu004210.1, Oeu004214.1, Oeu018801.1

NAD-dependent dehydrogenase (5):
Oeu017929.1 Oeu019444.1 Oeu027354.1 Oeu027355.1 Oeu035502.1

FAD-dependent dehydrogenase (2):
Oeu013840.1, Oeu051137.1

MapMan bin: Lipid metabolism > lipid degradation > glycerol metabolism
Identifier: 5.7.4
Parent bin: Lipid metabolism > lipid degradation
Child terms with annotated genes: Lipid metabolism > lipid degradation > glycerol metabolism > glycerol-3-phosphatase (1); Lipid metabolism > lipid degradation > glycerol metabolism > glycerol kinase (3); Lipid metabolism > lipid degradation > glycerol metabolism > NAD-dependent glycerol-3-phosphate dehydrogenase (5); Lipid metabolism > lipid degradation > glycerol metabolism > FAD-dependent glycerol-3-phosphate dehydrogenase (2)
